Nucleotide metabolism > deoxynucleotides > catabolism > deoxyguanidine triphosphatase (VEN4)
Digitaria exilis, MapMan bin assignment (PLAZA 5.0)

Identifier: 6.3.3.3
Parent bin: Nucleotide metabolism > deoxynucleotides > catabolism

Genes assigned to this bin (1):
- Dexi5B01G0010130
